A KEGG organism pathway
Organism: Phycodurus eques (leafy seadragon) (Eukaryotes > Animals > Fishes > other Teleostei)
Genes are placed on KEGG's reference pathway by orthology. The organism may not use every step.

Reaction sequence 1
Step 1: L-Glutamate => gamma-L-Glutamyl-L-cysteine. ATP + L-Glutamate + L-Cysteine <=> ADP + Orthophosphate + gamma-L-Glutamyl-L-cysteine (R00894, EC 6.3.2.2). Catalysed by glutamate---cysteine ligase catalytic subunit: gclc (133409889); glutamate---cysteine ligase regulatory subunit: gclm (133405905).
Step 2: gamma-L-Glutamyl-L-cysteine => Glutathione. ATP + gamma-L-Glutamyl-L-cysteine + Glycine <=> ADP + Orthophosphate + Glutathione (R00497, EC 6.3.2.3). Catalysed by glutathione synthase: 133404631, 133406420.

Further reactions
* gamma-L-Glutamyl-L-cysteine => L-Cysteine + 5-Oxoproline. gamma-L-Glutamyl-L-cysteine <=> 5-Oxoproline + L-Cysteine (R02743, EC 4.3.2.9). Catalysed by gamma-glutamylcyclotransferase: 133395697, 133401971.
* 5-Oxoproline => L-Glutamate. ATP + 5-Oxoproline + 2 H2O <=> ADP + Orthophosphate + L-Glutamate (R00251, EC 3.5.2.9). Catalysed by 5-oxoprolinase (ATP-hydrolysing): oplah (133396354).
* NADPH + Glutathione disulfide => NADP+ + Glutathione. 2 Glutathione + NADP+ <=> Glutathione disulfide + NADPH + H+ (R00115, EC 1.8.1.7). Catalysed by glutathione reductase (NADPH): gsr (133407294).
* Glutathione => Glutathione disulfide. Hydrogen peroxide + 2 Glutathione <=> Glutathione disulfide + 2 H2O (R00274, EC 1.11.1.9). Catalysed by glutathione peroxidase: gpx8 (133400612), gpx7 (133406487), gpx3 (133407748), gpx1b (133408487), gpx1a (133409325), gpx2 (133412406), gpx9 (133417960).
* Glutathione => Cys-Gly + L-Glutamate. Glutathione + H2O <=> Cys-Gly + L-Glutamate (R00494, EC 3.4.19.13). Catalysed by gamma-glutamyltranspeptidase / glutathione hydrolase: tm4sf1 (133406459), 133413438; gamma-glutamyltranspeptidase / glutathione hydrolase / leukotriene-C4 hydrolase: ggt1a (133399504), ggt5a (133400410), 133413811, 133414087.
* Cys-Gly => Glycine + L-Cysteine. Cys-Gly + H2O <=> L-Cysteine + Glycine (R00899, EC 3.4.11.1, 3.4.11.2). Catalysed by leucyl aminopeptidase: zgc:152830 (133399952); aminopeptidase N: 133398220, anpepb.1 (133402597), 133402604, anpeplb (133402939); cytosol aminopeptidase: lap3 (133403895).
* Glutathione + L-Amino acid => (5-L-Glutamyl)-L-amino acid + Cys-Gly. Glutathione + L-Amino acid <=> Cys-Gly + (5-L-Glutamyl)-L-amino acid (R01262, EC 2.3.2.2). Catalysed by gamma-glutamyltranspeptidase / glutathione hydrolase: tm4sf1, 133413438; gamma-glutamyltranspeptidase / glutathione hydrolase / leukotriene-C4 hydrolase: ggt1a, ggt5a, 133413811, 133414087.
* (5-L-Glutamyl)-L-amino acid <=> 5-Oxoproline + L-Amino acid (R03749, EC 4.3.2.9). Catalysed by gamma-glutamylcyclotransferase: 133395697, 133401971.
* Glutathione => Glutathione disulfide. Insulin + 2 Glutathione <=> Reduced insulin + Glutathione disulfide (R02824, EC 1.8.4.2). Catalysed by protein-disulfide reductase (glutathione): txndc12 (133411260).
* Glutathione => Glutathione disulfide. Lipid hydroperoxide + 2 Glutathione <=> Lipid + Glutathione disulfide + 2 H2O (R03167, EC 1.11.1.12). Catalysed by phospholipid-hydroperoxide glutathione peroxidase: gpx4a (133406844), 133411661.
* RX + Glutathione => R-S-Glutathione. RX + Glutathione <=> Halide + R-S-Glutathione (R03522, EC 2.5.1.18). Catalysed by glutathione S-transferase: 133395450, 133395452, 133397399, 133397400, gstt1a (133400229), 133400441, 133409431, 133409432, gsta.1 (133409797), mgst3a (133411561), mgst3b (133412893); glutathione S-transferase kappa 1: 133402082; glutathione transferase: lancl1 (133403349).
* R-S-Glutathione => R-S-Cysteinylglycine + L-Glutamate. R-S-Glutathione + H2O <=> R-S-Cysteinylglycine + L-Glutamate (R03916, EC 2.3.2.2). Catalysed by gamma-glutamyltranspeptidase / glutathione hydrolase: tm4sf1, 133413438; gamma-glutamyltranspeptidase / glutathione hydrolase / leukotriene-C4 hydrolase: ggt1a, ggt5a, 133413811, 133414087.
* R-S-Cysteinylglycine => S-Substituted L-cysteine + Glycine. R-S-Cysteinylglycine + H2O <=> S-Substituted L-cysteine + Glycine (R04951, EC 3.4.11.1, 3.4.11.2). Catalysed by leucyl aminopeptidase: zgc:152830; aminopeptidase N: 133398220, anpepb.1, 133402604, anpeplb; cytosol aminopeptidase: lap3.
* S-Substituted L-cysteine + Acetyl-CoA => S-Substituted N-acetyl-L-cysteine. Acetyl-CoA + S-Substituted L-cysteine <=> CoA + S-Substituted N-acetyl-L-cysteine (R04950, EC 2.3.1.80). Catalysed by N-acetyltransferase 8: 133412346, 133413418.
* Glutathione => Glutathione disulfide. Protein dithiol + Glutathione disulfide <=> Protein disulfide + 2 Glutathione (R03915, EC 1.8.4.2). Catalysed by protein-disulfide reductase (glutathione): txndc12.
* Glutathione <=> Cys-Gly + 5-Oxoproline (R11861, EC 4.3.2.7). Catalysed by glutathione-specific gamma-glutamylcyclotransferase: 133412836, chac1 (133417020), chac2 (133418249).
* Glutathione => Glutathione disulfide. 2 Glutathione + ROOH <=> Glutathione disulfide + H2O + ROH (R12578, EC 1.11.1.27). Catalysed by peroxiredoxin 6: prdx6 (133406452).
* Spermidine => Spermine. S-Adenosylmethioninamine + Spermidine <=> 5'-Methylthioadenosine + Spermine (R02869, EC 2.5.1.22). Catalysed by spermine synthase: sms (133415704).
* Tryparedoxin => Tryparedoxin disulfide. 2'-Deoxyribonucleoside diphosphate + Tryparedoxin disulfide + H2O <=> Ribonucleoside diphosphate + Tryparedoxin (R08363, EC 1.17.4.1). Catalysed by ribonucleoside-diphosphate reductase subunit M1: rrm1 (133405267); ribonucleoside-diphosphate reductase subunit M2: rrm2b (133395511), 133416817, 133416818.
* Trypanothione => Trypanothione disulfide. 2'-Deoxyribonucleoside diphosphate + Trypanothione disulfide + H2O <=> Ribonucleoside diphosphate + Trypanothione (R08364, EC 1.17.4.1). Catalysed by ribonucleoside-diphosphate reductase subunit M1: rrm1; ribonucleoside-diphosphate reductase subunit M2: rrm2b, 133416817, 133416818.
* NADP+ => NADPH. Isocitrate + NADP+ <=> 2-Oxoglutarate + CO2 + NADPH + H+ (R00267, EC 1.1.1.42). Catalysed by isocitrate dehydrogenase: idh2 (133403159), idh1 (133410485).
* NADP+ => NADPH. 6-Phospho-D-gluconate + NADP+ <=> D-Ribulose 5-phosphate + CO2 + NADPH + H+ (R01528, EC 1.1.1.44). Catalysed by 6-phosphogluconate dehydrogenase: pgd (133404918).
* NADP+ => NADPH. beta-D-Glucose 6-phosphate + NADP+ <=> D-Glucono-1,5-lactone 6-phosphate + NADPH + H+ (R02736, EC 1.1.1.363, 1.1.1.49). Catalysed by glucose-6-phosphate 1-dehydrogenase: g6pd (133409532).
* L-Ornithine => Putrescine. L-Ornithine <=> Putrescine + CO2 (R00670, EC 4.1.1.17). Catalysed by ornithine decarboxylase: odc1 (133412994).
* Putrescine => Spermidine. S-Adenosylmethioninamine + Putrescine <=> 5'-Methylthioadenosine + Spermidine (R01920, EC 2.5.1.16). Catalysed by spermidine synthase: srm (133407351).
* Cadaverine => Aminopropylcadaverine. S-Adenosylmethioninamine + Cadaverine <=> 5'-Methylthioadenosine + Aminopropylcadaverine (R08359, EC 2.5.1.16). Catalysed by spermidine synthase: srm.

This pathway is Glutathione metabolism - Phycodurus eques (leafy seadragon).
KEGG pathway pee00480
Class: Metabolism > Metabolism of other amino acids

Modules complete in this genome
* Glutathione biosynthesis, glutamate => glutathione (M00118)
